Organism: Pisum sativum
Source: MapMan bin assignment (PLAZA 5.0)

Genes assigned to this bin (2):
- Psat1g136680
- Psat0s3000g0080

MapMan bin: Enzyme classification > EC_6 ligases > EC_6.5 ligase forming phosphoric ester bond
Identifier: 50.6.5
Parent bin: Enzyme classification > EC_6 ligases
